Organism: Zoysia japonica ssp. nagirizaki
Source: MapMan bin assignment (PLAZA 5.0)

4-hydroxyphenylpyruvate dioxygenase (2):
Zjn_sc00045.1.g03350.1.sm.mkhc, Zjn_sc00037.1.g03750.1.am.mkhc

MPBQ-methyltransferase (2):
Zjn_sc00088.1.g01270.1.sm.mkhc Zjn_sc00105.1.g01080.1.am.mkhc

Cyclase (1):
Zjn_sc00138.1.g00850.1.am.mkhc

Methyltransferase (1):
Zjn_sc00022.1.g04170.1.sm.mkhc

Phytyl-phosphate kinase (1):
Zjn_sc00011.1.g02280.1.sm.mkhc

MapMan bin: Redox homeostasis > tocopherol biosynthesis
Identifier: 10.6
Parent bin: Redox homeostasis
Child terms with annotated genes: Redox homeostasis > tocopherol biosynthesis > 4-hydroxyphenylpyruvate dioxygenase (HPPD) (2); Redox homeostasis > tocopherol biosynthesis > MPBQ-methyltransferase (VTE3) (2); Redox homeostasis > tocopherol biosynthesis > tocopherol cyclase (VTE1/TC) (1); Redox homeostasis > tocopherol biosynthesis > gamma-tocopherol methyltransferase (VTE4/TMT) (1); Redox homeostasis > tocopherol biosynthesis > phytyl-phosphate kinase (VTE6) (1)
